Gastric acid secretion - Neophocaena asiaeorientalis asiaeorientalis (Yangtze finless porpoise)
KEGG pathway nasi04971
Organism: Neophocaena asiaeorientalis asiaeorientalis (Yangtze finless porpoise) (Eukaryotes > Animals > Mammals > Artiodactyla)
Projected from a reference pathway through KEGG orthologs, so not all of it need apply to this organism.
Class: Organismal Systems > Digestive system

[Interactions and regulation (reference wiring, genes placed by orthology)]
* Key: -> activation, -| inhibition, => induced expression, =| repressed expression, --- binding, -+- dissociation, ..> indirect effect, -/- lost interaction, ... state change.
* Acetylcholine -> CHRM3
* CHRM3 -> 112395611 [GNAQ]
* 112395611 [GNAQ] -> PLCB2 group (PLCB2, PLCB3, PLCB1, PLCB4)
* PLCB2 group -> D-myo-Inositol 1,4,5-trisphosphate
* D-myo-Inositol 1,4,5-trisphosphate -> ITPR1/ITPR2/ITPR3
* Diacylglycerol -> PLCB2 group; PRKCA/PRKCB/PRKCG
* PRKCA/PRKCB/PRKCG -> EZR (phosphorylation)
* EZR --- ACTG1/ACTB
* GAST -> CCKBR
* CCKBR -> 112395611 [GNAQ]
* Calcium cation -> CALM1 group (CALM1, CALM2, CALML6, CALML4, CALM3, 112400993 [CALM], 112407558 [CALM], 112407559 [CALM])
* CALM1 group -> CAMK2A group (CAMK2A, CAMK2G, CAMK2D, CAMK2B); MYLK4 group (MYLK4, MYLK2, MYLK3, MYLK)
* SST -> SSTR2
* SSTR2 -> GNAI2/GNAI1/GNAI3
* GNAI2/GNAI1/GNAI3 -| ADCY1 group (ADCY1, ADCY2, ADCY3, ADCY4, ADCY5, ADCY6, ADCY7, ADCY8, ADCY9)
* ADCY1 group -> 3',5'-Cyclic AMP
* 3',5'-Cyclic AMP -> PRKACA/PRKACB
* 3',5'-Cyclic AMP -> KCNE2/KCNQ1; KCNJ1 group (KCNJ1, KCNJ2, KCNJ10, KCNJ16) (indirect effect)
* PRKACA/PRKACB -> EZR (phosphorylation)
* Histamine -> HRH2
* HRH2 -> 112402955 [GNAS]/112402987 [GNAS]
* 112402955 [GNAS]/112402987 [GNAS] -> ADCY1 group

[Genes]
* MYLK4 (112397587): myosin light chain kinase family member 4 [K00907; EC 2.7.11.18]
* MYLK2 (112398570): myosin light chain kinase 2, skeletal/cardiac muscle [K00907; EC 2.7.11.18]
* MYLK3 (112404252): myosin light chain kinase 3 [K00907; EC 2.7.11.18]
* MYLK (112407282): myosin light chain kinase, smooth muscle isoform X1 [K00907; EC 2.7.11.18]
* 112403052: LOW QUALITY PROTEIN: sodium/potassium-transporting ATPase subunit alpha-4-like [K01539; EC 7.2.2.13]
* ATP1A2 (112403265): sodium/potassium-transporting ATPase subunit alpha-2 [K01539; EC 7.2.2.13]
* ATP1A1 (112413048): sodium/potassium-transporting ATPase subunit alpha-1 [K01539; EC 7.2.2.13]
* ATP1A3 (112415412): sodium/potassium-transporting ATPase subunit alpha-3 [K01539; EC 7.2.2.13]
* 112390379: LOW QUALITY PROTEIN: sodium/potassium-transporting ATPase subunit beta-3-like [K01540]
* ATP1B4 (112395067): protein ATP1B4 isoform X1 [K01540]
* ATP1B1 (112398037): sodium/potassium-transporting ATPase subunit beta-1 [K01540]
* ATP1B2 (112401933): sodium/potassium-transporting ATPase subunit beta-2 isoform X1 [K01540]
* ATP1B3 (112415895): sodium/potassium-transporting ATPase subunit beta-3 [K01540]
* ATP4A (112392228): H+/K+-exchanging ATPase subunit alpha [K01542; EC 7.2.2.19]
* ATP4B (112404624): H+/K+-exchanging ATPase subunit beta [K01543; EC 7.2.2.19]
* CALM1 (112393864): calmodulin-1 [K02183]
* 112400993: calmodulin-like [K02183]
* CALM2 (112405194): calmodulin-2 [K02183]
* 112407558: calmodulin-like [K02183]
* 112407559: calmodulin-like protein 3 [K02183]
* CALML6 (112409928): calmodulin-like protein 6 isoform X1 [K02183]
* CALML4 (112410874): calmodulin-like protein 4 isoform X1 [K02183]
* CALM3 (112415452): calmodulin-3 [K02183]
* PRKCA (112410312): protein kinase C alpha type [K02677; EC 2.7.11.13]
* CHRM3 (112410727): muscarinic acetylcholine receptor M3 [K04131]
* HRH2 (112405106): histamine H2 receptor [K04150]
* CCKBR (112407678): gastrin/cholecystokinin type B receptor isoform X1 [K04195]
* SSTR2 (112410380): somatostatin receptor type 2 [K04218]
* PRKACA (112414741): cAMP-dependent protein kinase catalytic subunit alpha [K04345; EC 2.7.11.11]
* PRKACB (112415075): cAMP-dependent protein kinase catalytic subunit beta isoform X1 [K04345; EC 2.7.11.11]
* CAMK2A (112391103): calcium/calmodulin-dependent protein kinase type II subunit alpha [K04515; EC 2.7.11.17]
* CAMK2G (112396793): calcium/calmodulin-dependent protein kinase type II subunit gamma isoform X1 [K04515; EC 2.7.11.17]
* CAMK2D (112400110): calcium/calmodulin-dependent protein kinase type II subunit delta [K04515; EC 2.7.11.17]
* CAMK2B (112401050): calcium/calmodulin-dependent protein kinase type II subunit beta [K04515; EC 2.7.11.17]
* GNAI2 (112394627): guanine nucleotide-binding protein G(i) subunit alpha-2 [K04630]
* GNAI1 (112395048): guanine nucleotide-binding protein G(i) subunit alpha-1 [K04630]
* GNAI3 (112397853): guanine nucleotide-binding protein G(k) subunit alpha [K04630]
* 112402955: guanine nucleotide-binding protein G(s) subunit alpha isoforms XLas-like [K04632]
* 112402987: neuroendocrine secretory protein 55-like [K04632]
* 112395611: guanine nucleotide-binding protein G(q) subunit alpha [K04634]
* KCNE2 (112408635): potassium voltage-gated channel Isk-related subfamily E member 2 [K04896]
* KCNK2 (112403536): potassium channel subfamily K member 2 [K04913]
* KCNK10 (112393902): potassium channel subfamily K member 10 [K04920]
* KCNQ1 (112402352): potassium voltage-gated channel KQT-like subfamily member 1 [K04926]
* ITPR1 (112400978): inositol 1,4,5-trisphosphate receptor type 1 isoform X1 [K04958]
* ITPR2 (112391770): inositol 1,4,5-trisphosphate receptor type 2 isoform X1 [K04959]
* ITPR3 (112414026): inositol 1,4,5-trisphosphate receptor type 3 [K04960]
* KCNJ1 (112396875): potassium inwardly-rectifying channel subfamily J member 1 [K04995]
* KCNJ2 (112410238): potassium inwardly-rectifying channel subfamily J member 2 [K04996]
* KCNJ10 (112403133): potassium inwardly-rectifying channel subfamily J member 10 [K05003]
* KCNJ16 (112410474): potassium inwardly-rectifying channel subfamily J member 16 [K05009]
* CFTR (112408186): cystic fibrosis transmembrane conductance regulator [K05031; EC 5.6.1.6]
* SST (112415506): somatostatin [K05237]
* ACTG1 (112410217): actin, cytoplasmic 2 [K05692]
* ACTB (112412020): actin, cytoplasmic 1 [K05692]
* SLC9A1 (112414346): solute carrier family 9 (sodium/hydrogen exchanger), member 1 [K05742]
* PLCB2 (112391181): 1-phosphatidylinositol 4,5-bisphosphate phosphodiesterase beta-2 isoform X1 [K05858; EC 3.1.4.11]
* PLCB3 (112402291): 1-phosphatidylinositol 4,5-bisphosphate phosphodiesterase beta-3 [K05858; EC 3.1.4.11]
* PLCB1 (112412530): 1-phosphatidylinositol 4,5-bisphosphate phosphodiesterase beta-1 [K05858; EC 3.1.4.11]
* PLCB4 (112412538): 1-phosphatidylinositol 4,5-bisphosphate phosphodiesterase beta-4 [K05858; EC 3.1.4.11]
* EZR (112401657): ezrin [K08007]
* ADCY1 (112400149): adenylate cyclase type 1 [K08041; EC 4.6.1.1]
* ADCY2 (112404518): adenylate cyclase type 2 [K08042; EC 4.6.1.1]
* ADCY3 (112412774): adenylate cyclase type 3 isoform X1 [K08043; EC 4.6.1.1]
* ADCY4 (112405010): adenylate cyclase type 4 isoform X1 [K08044; EC 4.6.1.1]
* ADCY5 (112407274): LOW QUALITY PROTEIN: adenylate cyclase type 5 [K08045; EC 4.6.1.1]
* ADCY6 (112394265): adenylate cyclase type 6 [K08046; EC 4.6.1.1]
* ADCY7 (112401228): adenylate cyclase type 7 isoform X1 [K08047; EC 4.6.1.1]
* ADCY8 (112397114): adenylate cyclase type 8 [K08048; EC 4.6.1.1]
* ADCY9 (112409457): adenylate cyclase type 9 [K08049; EC 4.6.1.1]
* GAST (112400316): gastrin [K13768]
* SLC4A2 (112405890): solute carrier family 4 (anion exchanger), member 2 [K13855]
* SLC9A4 (112399023): solute carrier family 9 (sodium/hydrogen exchanger), member 4 [K13961]
* SLC26A7 (112410013): solute carrier family 26 (anion exchange transporter), member 7 [K13962]
* CA2 (112390638): carbonic anhydrase 2 [K18245; EC 4.2.1.1]
* PRKCB (112399411): protein kinase C beta type isoform X1 [K19662; EC 2.7.11.13]
* PRKCG (112397907): protein kinase C gamma type [K19663; EC 2.7.11.13]
